# Protein homeostasis > ubiquitin-proteasome system > ubiquitin-fold protein deconjugation > RUB deconjugation > COP9 signalosome complex > component CSN7

Organism: Calamus simplicifolius
Source: MapMan bin assignment (PLAZA 5.0)

Genes assigned to this bin (2):
- CALSI_Maker00046750
- CALSI_Maker00032074

Identifier: 19.2.3.3.1.7
Parent bin: Protein homeostasis > ubiquitin-proteasome system > ubiquitin-fold protein deconjugation > RUB deconjugation > COP9 signalosome complex
